Guanine degradation in Octodon degus

Class: Purine metabolism. Proteins placed by automatic annotation (unreviewed entries).

Sub-pathway: xanthine from guanine
Step 1 of 1: guanine deaminase (EC 3.5.4.3). Genes: Gda (A0A6P3F2E6)
  guanine + H2O + H(+) = xanthine + NH4(+) [RHEA:14665]
